Organism: Ciceribacter thiooxidans F43B, genome GCF_014126615.1 (Alphaproteobacteria); 4 of 10 orthologous groups of one pathway present.

- AcoB, Pyruvate/2-oxoglutarate/acetoin dehydrogenase complex, dehydrogenase (E1) component, beta subunit (COG0022; EC 1.2.4.1): H4I97_RS01165 (WP_182306149.1, 337 aa), H4I97_RS08045 (WP_182307372.1, 463 aa), H4I97_RS19830 (WP_182308603.1, 668 aa)
- AceF, Pyruvate/2-oxoglutarate dehydrogenase complex, dihydrolipoamide acyltransferase (E2) component (COG0508; EC 2.3.1.12): H4I97_RS00400 (WP_182306023.1, 409 aa), H4I97_RS01170 (WP_182306150.1, 426 aa), H4I97_RS08040 (WP_182307371.1, 442 aa), H4I97_RS08045 (WP_182307372.1, 463 aa), H4I97_RS19825 (WP_182308601.1, 399 aa)
- PorG, Pyruvate:ferredoxin oxidoreductase or related 2-oxoacid:ferredoxin oxidoreductase, gamma subunit (COG1014; EC 1.2.7.1): H4I97_RS20635 (WP_182308875.1, 1148 aa)
- AcoA, TPP-dependent pyruvate or acetoin dehydrogenase subunit alpha (COG1071; EC 1.2.4.1): H4I97_RS01160 (WP_182306148.1, 410 aa), H4I97_RS08050 (WP_182307373.1, 349 aa), H4I97_RS19830 (WP_182308603.1, 668 aa)
Not found in this genome: PorA (COG0674), PorB (COG1013), PorD (COG1144), PflD (COG1882), AceE (COG2609), PDC1 (COG3961)

Pathway or system: Pyruvate oxidation.
